L-phenylalanine degradation in Moraxella lacunata

Class: Amino-acid degradation. Proteins placed by automatic annotation (unreviewed entries).

Sub-pathway: acetoacetate and fumarate from L-phenylalanine
Step 1 of 6: phenylalanine 4-monooxygenase (EC 1.14.16.1). Genes: phhA (NCTC7911_00772, A0A378QEQ8)
  (6R)-L-erythro-5,6,7,8-tetrahydrobiopterin + L-phenylalanine + O2 = (4aS,6R)-4a-hydroxy-L-erythro-5,6,7,8-tetrahydrobiopterin + L-tyrosine [RHEA:20273]
